Inorganic Ion Transport and Metabolism in Candidatus Caccopulliclostridium gallistercoris
Subsystem of SRR22360817_bin.1 (ParkinsonLab/Chicken_microbiome), a genome-scale metabolic model of Candidatus Caccopulliclostridium gallistercoris. It holds 4 reactions and 2 genes.
The model file names no subsystems; reactions are grouped by the subsystem or pathway that their identifiers have in BiGG, VMH, KEGG or MetaCyc, so a group may be only a fragment of its pathway.

1. Copper-transporting ATPase, EC 3.6.3.-, 3.6.3.4, 3.A.3.-.-
   ATP [cytosol] + H2O [cytosol] + Cu2+ [cytosol] -> H+ [cytosol] + ADP [cytosol] + Phosphate [cytosol] + Cu2+ [extracellular space]
   Genes: k141_7699_1107_3113

2. Zn2+-exporting ATPase, EC 3.6.3.5, 7.2.2.j
   ATP [cytosol] + H2O [cytosol] + Zn2+ [cytosol] -> H+ [cytosol] + ADP [cytosol] + Phosphate [cytosol] + Zn2+ [extracellular space]
   Genes: k141_140934_9761_8148 or k141_7699_1107_3113

3. zinc (Zn+2) transport out via proton antiport (periplasm)
   Zn2+ [cytosol] + 2 H+ [extracellular space] <-> 2 H+ [cytosol] + Zn2+ [extracellular space]

4. Chloride/proton antiport
   H+ [cytosol] + 2 Cl- [extracellular space] <-> H+ [extracellular space] + 2 Cl- [cytosol]